Organism: Enterococcus quebecensis. Proteins placed by automatic annotation (unreviewed entries).

Sub-pathway: nicotinate D-ribonucleotide from nicotinate
Step 1 of 1: nicotinate phosphoribosyltransferase (EC 6.3.4.21). Genes: BCR23_05960 (A0A1E5GUT2)
  5-phospho-alpha-D-ribose 1-diphosphate + nicotinate + ATP + H2O = nicotinate beta-D-ribonucleotide + ADP + phosphate + diphosphate [RHEA:36163]

Sub-pathway: deamido-NAD(+) from nicotinate D-ribonucleotide
Step 1 of 1: nicotinate-nucleotide adenylyltransferase (EC 2.7.7.18). Genes: nadD (BCR23_11840, A0A1E5GRC1)
  nicotinate beta-D-ribonucleotide + ATP + H(+) = deamido-NAD(+) + diphosphate [RHEA:22860]

Sub-pathway: NAD(+) from deamido-NAD(+) (ammonia route)
Step 1 of 1: NAD(+) synthase (EC 6.3.1.5). Genes: nadE (BCR23_05955, A0A1E5GUS7)
  deamido-NAD(+) + NH4(+) + ATP = AMP + diphosphate + NAD(+) + H(+) [RHEA:21188]

Sub-pathway: quinolinate from L-kynurenine
Step 2 of 3: kynureninase (EC 3.7.1.3). Genes: kynU (BCR23_13580, A0A1E5H194)
  3-hydroxy-L-kynurenine + H2O = 3-hydroxyanthranilate + L-alanine + H(+) [RHEA:25143]
  L-kynurenine + H2O = anthranilate + L-alanine + H(+) [RHEA:16813]

Pathway: NAD(+) biosynthesis (cofactor biosynthesis) in Enterococcus quebecensis.
